Organism: Candidatus Erwinia dacicola. Proteins placed by automatic annotation (unreviewed entries).

Sub-pathway: CoA from (R)-pantothenate
Step 1 of 5: pantothenate kinase (EC 2.7.1.33). Genes: coaA (ACZ87_01640, A0A1E7YV61)
  (R)-pantothenate + ATP = (R)-4'-phosphopantothenate + ADP + H(+) [RHEA:16373]
Step 3 of 5: phosphopantothenoylcysteine decarboxylase (EC 4.1.1.36); phosphopantothenate--cysteine ligase (CTP) (EC 6.3.2.5). Genes: coaBC (ACZ87_02213, A0A328TLF1)
  N-[(R)-4-phosphopantothenoyl]-L-cysteine + H(+) = (R)-4'-phosphopantetheine + CO2 [RHEA:16793]
  (R)-4'-phosphopantothenate + L-cysteine + CTP = N-[(R)-4-phosphopantothenoyl]-L-cysteine + CMP + diphosphate + H(+) [RHEA:19397]
Step 4 of 5: pantetheine-phosphate adenylyltransferase (EC 2.7.7.3). Genes: coaD (ACZ87_01847, A0A1E7YV22)
  (R)-4'-phosphopantetheine + ATP + H(+) = 3'-dephospho-CoA + diphosphate [RHEA:19801]
Step 5 of 5: dephospho-CoA kinase (EC 2.7.1.24). Genes: coaE (ACZ87_01341, A0A1E7YZ12)
  3'-dephospho-CoA + ATP = ADP + CoA + H(+) [RHEA:18245]

Pathway: coenzyme A biosynthesis (cofactor biosynthesis) in Candidatus Erwinia dacicola.
